A KEGG organism pathway
Organism: Moschus berezovskii (Chinese forest musk deer) (Eukaryotes > Animals > Mammals > Artiodactyla)
Derived from the reference map by orthology, which does not show that the pathway is active here.

## Interactions and regulation (reference wiring, genes placed by orthology)
* TNFSF10 activates 129556896 [TNFRSF10A_B].
* 129556896 [TNFRSF10A_B] activates FADD.
* FADD activates CASP8 and CASP10.
* CASP10 activates BID.
* CASP8 activates CASP3, CASP7 and BID.
* CASP7 inhibits PARP1 group (PARP1, PARP2, PARP3, PARP4) and ACTG1/ACTB.
* CASP3 inhibits SPTAN1, PARP1 group, DFFA/129537143 [DFFA] and ACTG1/ACTB.
* FASLG activates FAS.
* FAS activates FADD and DAXX.
* DAXX activates MAP3K5.
* MAP3K5 activates MAPK8/MAPK9/MAPK10 by phosphorylation.
* MAPK8/MAPK9/MAPK10 inhibits BCL2L1/129538419 [BCL2L1] and BCL2 by phosphorylation.
* MAPK8/MAPK9/MAPK10 activates BID.
* MAPK8/MAPK9/MAPK10 activates BAD, JUN and FOS by phosphorylation.
* BAD inhibits BCL2.
* BCL2 inhibits BAX and BAK1.
* BCL2L1/129538419 [BCL2L1] inhibits BAX and BAK1.
* FOS induces expression of TP53, FAS and FASLG.
* JUN induces expression of TP53, FAS and FASLG.
* CFLAR inhibits CASP8 and CASP10.
* The complex of TRAF2 + ERN1 activates MAP3K5.
* EIF2AK3 phosphorylates EIF2S1.
* EIF2S1 activates ATF4/129540547 [ATF4].
* ATF4/129540547 [ATF4] induces expression of DDIT3.
* DDIT3 indirectly inhibits BCL2L1/129538419 [BCL2L1] and BCL2.
* Calcium cation activates CAPN1/CAPN2.
* NOL3 represses expression of CASP8.
* 129550080 [GZMB] group (129550080 [GZMB], 129550130 [GZMB], 129550131 [GZMB], 129550478 [GZMB], 129550480 [GZMB]) inhibits TUBA8 group (TUBA8, TUBAL3, 129536741 [TUBA], 129536760 [TUBA], 129536761 [TUBA], 129536762 [TUBA], 129537982 [TUBA], 129538092 [TUBA]), MCL1, LMNA/LMNB2/LMNB1, PARP1 group and DFFA/129537143 [DFFA].
* 129550080 [GZMB] group activates CASP3, CASP7, CASP8 and BID.
* TNF activates TNFRSF1A.
* TNFRSF1A activates the complex of FADD + TRADD and the complex of TRAF2 + RIPK1 + TRADD.
* The complex of FADD + TRADD activates CASP8 and CASP10.
* TRAF2 activates DAB2IP and MAP3K14.
* DAB2IP activates MAP3K5.
* MAP3K14 activates CHUK/IKBKB/IKBKG by phosphorylation.
* CHUK/IKBKB/IKBKG phosphorylates NFKBIA.
* NFKBIA dissociates from NFKB1/RELA.
* NFKB1/RELA induces expression of PTPN13, CFLAR, BIRC2 group (BIRC2, BIRC3, XIAP, BIRC5, 129564389 [BIRC2_3]), GADD45A/GADD45B, TRAF1/TRAF2, BCL2L1/129538419 [BCL2L1] and BCL2A1.
* The complex of CASP2 + PIDD1 activates BID.
* CTSB group (CTSB, CTSC, CTSD, CTSF, CTSH, CTSK, CTSO, CTSS, CTSW, CTSZ, 129556985 [CTSL], 129556994 [CTSL], 129541604 [CTSO], 129548753 [CTSW]) inhibits BCL2L1/129538419 [BCL2L1], BCL2 and BIRC2 group.
* CTSB group activates BID.
* BIRC2 group inhibits CASP9, CASP3 and CASP7.
* CASP9 inhibits PARP1 group.
* CASP9 activates CASP3 and CASP7.
* DIABLO inhibits BIRC2 group.
* SEPTIN4 inhibits BIRC2 group.
* HTRA2 inhibits BIRC2 group.
* ATM activates TP53 by phosphorylation.
* TP53 induces expression of BAK1, BAX, PIDD1, BID, APAF1, FAS, 129556896 [TNFRSF10A_B], BBC3 and PMAIP1.
* PMAIP1 inhibits BCL2 and BCL2L1/129538419 [BCL2L1].
* BBC3 inhibits BCL2 and BCL2L1/129538419 [BCL2L1].
* CYCS/129536239 [CYC]/129538389 [CYC] activates CASP9.
* CYCS/129536239 [CYC]/129538389 [CYC] binds APAF1.
* APAF1 activates CASP9.
* NGF activates NTRK1.
* NTRK1 indirectly activates PIK3CB group (PIK3CB, PIK3CD, PIK3R3, PIK3R1, PIK3R2) and HRAS/KRAS/NRAS.
* HRAS/KRAS/NRAS activates RAF1.
* RAF1 activates MAP2K1/MAP2K2 by phosphorylation.
* MAP2K1/MAP2K2 activates MAPK1/MAPK3 by phosphorylation.
* MAPK1/MAPK3 indirectly induces expression of BCL2.
* PIK3CB group activates Phosphatidylinositol-3,4,5-trisphosphate.
* Phosphatidylinositol-3,4,5-trisphosphate activates PDPK1.
* PDPK1 activates AKT2/AKT1/AKT3 by phosphorylation.
* AKT2/AKT1/AKT3 inhibits BAD by phosphorylation.
* AKT2/AKT1/AKT3 activates CHUK/IKBKB/IKBKG by phosphorylation.
* 129558732 [IL3] activates IL3RA/CSF2RB.
* IL3RA/CSF2RB activates HRAS/KRAS/NRAS.
* IL3RA/CSF2RB indirectly activates PIK3CB group.

## Genes
* TNFRSF1A (129535684): tumor necrosis factor receptor superfamily member 1A [K03158]
* APAF1 (129535887): apoptotic protease-activating factor 1 isoform X1 [K02084]
* ITPR2 (129536224): inositol 1,4,5-trisphosphate receptor type 2 isoform X1 [K04959]
* 129536239: cytochrome c [K08738]
* TUBA8 (129536409): tubulin alpha-8 chain [K07374]
* CSF2RB (129536648): cytokine receptor common subunit beta isoform X1 [K04738]
* ATF4 (129536687): cyclic AMP-dependent transcription factor ATF-4 [K04374]
* 129536741: LOW QUALITY PROTEIN: tubulin alpha-1B chain-like [K07374]
* 129536760: tubulin alpha-1A chain isoform X1 [K07374]
* 129536761: tubulin alpha-1C chain isoform X1 [K07374]
* 129536762: tubulin alpha-1C chain-like isoform X1 [K07374]
* 129537143: DNA fragmentation factor, 45 kD, alpha subunit [K02310]
* KRAS (129537164): GTPase KRas isoform X1 [K07827]
* DDIT3 (129537221): DNA damage-inducible transcript 3 protein [K04452]
* BID (129537261): BH3-interacting domain death agonist isoform X1 [K04726]
* CFLAR (129537598): CASP8 and FADD-like apoptosis regulator isoform X1 [K04724]
* 129537982: tubulin alpha-4A chain [K07374]
* CASP8 (129538041): caspase-8 [K04398; EC 3.4.22.61]
* 129538092: tubulin alpha-1D chain isoform X1 [K07374]
* 129538389: cytochrome c [K08738]
* 129538419: Bcl-2-like 1 (apoptosis regulator Bcl-X) [K04570]
* CASP10 (129538551): caspase-10 [K04400; EC 3.4.22.63]
* HTRA2 (129538979): serine protease HTRA2, mitochondrial [K08669; EC 3.4.21.108]
* TRAF2 (129539173): TNF receptor-associated factor 2 isoform X1 [K03173; EC 2.3.2.27]
* SEPTIN4 (129539188): septin-4 isoform X1 [K16943]
* EIF2AK3 (129539222): eukaryotic translation initiation factor 2-alpha kinase 3 isoform X1 [K08860; EC 2.7.11.1]
* PMAIP1 (129539258): phorbol-12-myristate-13-acetate-induced protein 1 [K10131]
* DAB2IP (129539421): disabled homolog 2-interacting protein isoform X1 [K19901]
* ENDOG (129539739): endonuclease G, mitochondrial [K01173]
* SPTAN1 (129539970): spectrin alpha chain, non-erythrocytic 1 isoform X1 [K06114]
* CTSK (129540299): cathepsin K [K01371; EC 3.4.22.38]
* 129540547: LOW QUALITY PROTEIN: cyclic AMP-dependent transcription factor ATF-4-like [K04374]
* JUN (129540610): transcription factor Jun [K04448]
* LMNA (129540725): lamin [K12641]
* NTRK1 (129540753): high affinity nerve growth factor receptor [K03176; EC 2.7.10.1]
* PIK3R3 (129540801): phosphatidylinositol 3-kinase regulatory subunit gamma isoform X1 [K02649]
* CTSS (129540962): cathepsin S [K01368; EC 3.4.22.27]
* NGF (129541318): beta-nerve growth factor isoform X1 [K02582]
* MCL1 (129541406): induced myeloid leukemia cell differentiation protein Mcl-1 [K02539]
* GADD45A (129541549): growth arrest and DNA damage-inducible protein GADD45 alpha [K04402]
* 129541604: LOW QUALITY PROTEIN: cathepsin O-like [K01374; EC 3.4.22.42]
* NRAS (129541808): GTPase NRas [K07828]
* DIABLO (129542259): diablo IAP-binding mitochondrial protein [K10522]
* MAPK1 (129542485): mitogen-activated protein kinase 1 [K04371; EC 2.7.11.24]
* CTSO (129542669): cathepsin O [K01374; EC 3.4.22.42]
* TP53 (129543141): cellular tumor antigen p53 [K04451]
* TNF (129543262): tumor necrosis factor isoform X1 [K03156]
* BAK1 (129543626): bcl-2 homologous antagonist/killer isoform X1 [K14021]
* DAXX (129543652): death domain-associated protein 6 [K02308]
* RIPK1 (129543713): receptor-interacting serine/threonine-protein kinase 1 [K02861; EC 2.7.11.1]
* ITPR3 (129543844): inositol 1,4,5-trisphosphate receptor type 3 isoform X1 [K04960]
* MAP3K14 (129544511): mitogen-activated protein kinase kinase kinase 14 isoform X1 [K04466; EC 2.7.11.25]
* ERN1 (129544549): serine/threonine-protein kinase/endoribonuclease IRE1 [K08852; EC 2.7.11.1, 3.1.26.-]
* ACTG1 (129544620): actin, cytoplasmic 2 [K05692]
* BIRC5 (129544663): baculoviral IAP repeat-containing protein 5 [K08731]
* PDPK1 (129545284): 3-phosphoinositide-dependent protein kinase 1 isoform X1 [K06276; EC 2.7.11.1]
* MAPK3 (129545501): mitogen-activated protein kinase 3 [K04371; EC 2.7.11.24]
* TNFSF10 (129545548): tumor necrosis factor ligand superfamily member 10 [K04721]
* ACTB (129545772): actin, cytoplasmic 1 [K05692]
* BAX (129546572): apoptosis regulator BAX isoform X1 [K02159]
* BBC3 (129546622): bcl-2-binding component 3 isoform X1 [K10132]
* AKT2 (129546814): RAC-beta serine/threonine-protein kinase [K04456; EC 2.7.11.1]
* NOL3 (129547022): nucleolar protein 3 isoform X1 [K28177]
* TRADD (129547027): tumor necrosis factor receptor type 1-associated DEATH domain protein [K03171]
* PIK3CB (129547146): phosphatidylinositol 4,5-bisphosphate 3-kinase catalytic subunit beta isoform isoform X1 [K00922; EC 2.7.1.153]
* RAF1 (129547721): RAF proto-oncogene serine/threonine-protein kinase isoform X1 [K04366; EC 2.7.11.1]
* PARP3 (129547888): protein mono-ADP-ribosyltransferase PARP3 isoform X1 [K10798; EC 2.4.2.-]
* ITPR1 (129548039): inositol 1,4,5-trisphosphate receptor type 1 [K04958]
* HRAS (129548597): GTPase HRas isoform X1 [K02833]
* PIDD1 (129548608): p53-induced death domain-containing protein 1 isoform X1 [K10130]
* CTSD (129548627): cathepsin D [K01379; EC 3.4.23.5]
* FADD (129548659): FAS-associated death domain protein [K02373]
* CTSF (129548723): cathepsin F isoform X1 [K01373; EC 3.4.22.41]
* CTSW (129548748): cathepsin W [K08569; EC 3.4.22.-]
* 129548753: cathepsin W [K08569; EC 3.4.22.-]
* RELA (129548767): transcription factor p65 [K04735]
* CAPN1 (129548783): calpain-1 catalytic subunit isoform X1 [K01367; EC 3.4.22.52]
* BAD (129548816): bcl2-associated agonist of cell death [K02158]
* CTSC (129549076): dipeptidyl peptidase 1 [K01275; EC 3.4.14.1]
* CASP3 (129549305): caspase-3 [K02187; EC 3.4.22.56]
* IKBKB (129549430): inhibitor of nuclear factor kappa-B kinase subunit beta [K07209; EC 2.7.11.10]
* BCL2 (129549902): apoptosis regulator Bcl-2 isoform X1 [K02161]
* 129550080: mast cell protease 3-like [K01353; EC 3.4.21.79]
* 129550130: mast cell protease 3-like [K01353; EC 3.4.21.79]
* 129550131: mast cell protease 1A-like [K01353; EC 3.4.21.79]
* CTSH (129550345): pro-cathepsin H [K01366; EC 3.4.22.16]
* BCL2A1 (129550351): bcl-2-related protein A1 [K02162]
* 129550478: granzyme B-like [K01353; EC 3.4.21.79]
* 129550480: mast cell protease 1A-like [K01353; EC 3.4.21.79]
* NFKBIA (129550521): NF-kappa-B inhibitor alpha [K04734]
* AKT1 (129550706): RAC-alpha serine/threonine-protein kinase [K04456; EC 2.7.11.1]
* FASLG (129551094): tumor necrosis factor ligand superfamily member 6 [K04389]
* CASP9 (129551377): caspase-9 [K04399; EC 3.4.22.62]
* DFFB (129551459): DNA fragmentation factor subunit beta isoform X1 [K02311; EC 3.-.-.-]
* PIK3CD (129551508): phosphatidylinositol 4,5-bisphosphate 3-kinase catalytic subunit delta isoform isoform X1 [K00922; EC 2.7.1.153]
* DFFA (129551521): DNA fragmentation factor subunit alpha [K02310]
* AKT3 (129551602): RAC-gamma serine/threonine-protein kinase isoform X1 [K04456; EC 2.7.11.1]
* PARP1 (129551629): poly [ADP-ribose] polymerase 1 [K24070; EC 2.4.2.30]
* CAPN2 (129551654): calpain-2 catalytic subunit [K03853; EC 3.4.22.53]
* CYCS (129552526): cytochrome c [K08738]
* CASP2 (129552733): caspase-2 [K02186; EC 3.4.22.55]
* PIK3R1 (129553207): phosphatidylinositol 3-kinase regulatory subunit alpha [K02649]
* BIRC2 (129554248): baculoviral IAP repeat-containing protein 2/3 [K16060]
* BIRC3 (129554250): baculoviral IAP repeat-containing protein 3 [K16060]
* ATM (129554297): serine-protein kinase ATM isoform X1 [K04728; EC 2.7.11.1]
* TUBAL3 (129554739): tubulin alpha chain-like 3 [K07374]
* PRF1 (129555080): perforin-1 [K07818]
* CASP7 (129555337): caspase-7 [K04397; EC 3.4.22.60]
* CHUK (129555451): inhibitor of nuclear factor kappa-B kinase subunit alpha isoform X1 [K04467; EC 2.7.11.10]
* FAS (129555563): tumor necrosis factor receptor superfamily member 6 [K04390]
* MAPK8 (129555633): mitogen-activated protein kinase 8 isoform X1 [K04440; EC 2.7.11.24]
* PARP4 (129556409): protein mono-ADP-ribosyltransferase PARP4 isoform X1 [K10798; EC 2.4.2.-]
* 129556896: tumor necrosis factor receptor superfamily member 10B-like isoform X1 [K04722]
* 129556985: procathepsin L-like [K01365; EC 3.4.22.15]
* 129556994: procathepsin L [K01365; EC 3.4.22.15]
* TRAF1 (129557215): TNF receptor-associated factor 1 isoform X1 [K03172]
* CTSB (129557483): cathepsin B [K01363; EC 3.4.22.1]
* GADD45B (129558359): growth arrest and DNA damage-inducible protein GADD45 beta [K04402]
* MAP2K2 (129558523): dual specificity mitogen-activated protein kinase kinase 2 [K04369; EC 2.7.12.2]
* 129558732: interleukin 3 [K04736]
* LMNB2 (129559060): lamin-B2 [K07611]
* PIK3R2 (129559156): phosphatidylinositol 3-kinase regulatory subunit beta [K02649]
* MAPK9 (129559467): mitogen-activated protein kinase 9 isoform X1 [K04440; EC 2.7.11.24]
* LMNB1 (129559478): lamin-B1 [K07611]
* MAP3K5 (129560696): mitogen-activated protein kinase kinase kinase 5 [K04426; EC 2.7.11.25]
* CTSZ (129561494): cathepsin Z [K08568; EC 3.4.18.1]
* PTPN13 (129561624): tyrosine-protein phosphatase non-receptor type 13 [K02374]
* MAPK10 (129561625): mitogen-activated protein kinase 10 [K04440; EC 2.7.11.24]
* BCL2L1 (129562040): bcl-2-like protein 1 [K04570]
* NFKB1 (129562101): nuclear factor NF-kappa-B p105 subunit isoform X1 [K02580]
* MAP2K1 (129562372): dual specificity mitogen-activated protein kinase kinase 1 isoform X1 [K04368; EC 2.7.12.2]
* PARP2 (129562548): poly [ADP-ribose] polymerase 2 [K10798, K28005; EC 2.4.2.-, 2.4.2.30]
* EIF2S1 (129562722): eukaryotic translation initiation factor 2 subunit 1 isoform X1 [K03237]
* FOS (129563123): protein c-Fos [K04379]
* IKBKG (129564146): NF-kappa-B essential modulator isoform X1 [K07210]
* XIAP (129564296): E3 ubiquitin-protein ligase XIAP [K04725; EC 2.3.2.27]
* 129564389: baculoviral IAP repeat-containing protein 2/3 [K16060]
* IL3RA (129564539): interleukin-3 receptor subunit alpha [K04737]
* AIFM1 (129564549): apoptosis-inducing factor 1, mitochondrial [K04727; EC 1.-.-.-]

## Compounds on the reference map, across all species
Hydrogen peroxide; Calcium cation; Sphingosine; Phosphatidylinositol-3,4,5-trisphosphate

This pathway is Apoptosis - Moschus berezovskii (Chinese forest musk deer).
KEGG pathway mbez04210
Class: Cellular Processes > Cell growth and death

Apoptosis is a genetically programmed process for the elimination of damaged or redundant cells by activation of caspases (aspartate-specific cysteine proteases). The onset of apoptosis is controlled by numerous interrelating processes. The 'extrinsic' pathway involves stimulation of members of the tumor necrosis factor (TNF) receptor subfamily, such as TNFRI, CD95/Fas or TRAILR (death receptors), located at the cell surface, by their specific ligands, such as TNF-alpha, FasL or TRAIL, respectively. The 'intrinsic' pathway is activated mainly by non-receptor stimuli, such as DNA damage, ER stress, metabolic stress, UV radiation or growth-factor deprivation. The central event in the 'intrinsic' pathway is the mitochondrial outer membrane permeabilization (MOMP), which leads to the release of cytochrome c. These two pathways converge at the level of effector caspases, such as caspase-3 and caspase-7. The third major pathway is initiated by the constituents of cytotoxic granules (e.g. Perforin and Granzyme B) that are released by CTLs (cytotoxic T-cells) and NK (natural killer) cells. Granzyme B, similarly to the caspases, cleaves its substrates after aspartic acid residues, suggesting that this protease has the ability to activate members of the caspase family directly. It is the balance between the pro-apoptotic and anti-apoptotic signals that eventually determines whether cells will undergo apoptosis, survive or proliferate. TNF family of ligands activates anti-apoptotic or cell-survival signals as well as apoptotic signals. NGF and Interleukin-3 promotes the survival, proliferation and differentiation of neurons or hematopoietic cells, respectively. Withdrawal of these growth factors leads to cell death, as described above.

## Related pathways
* MAPK signaling pathway; Calcium signaling pathway; NF-kappa B signaling pathway; p53 signaling pathway; Protein processing in endoplasmic reticulum; PI3K-Akt signaling pathway; Natural killer cell mediated cytotoxicity; TNF signaling pathway
